Minicystis-rosea (paromita98/RECONSTRUCTION-OF-GENOME-SCALE-METABOLIC-MODEL): xanthine and xanthosine salvage
Organism: Minicystis rosea
13 reactions and 4 genes.

1. Adenosine:phosphate alpha-D-ribosyltransferase, EC 2.4.2.1
   Phosphate + Adenosine ⇌ Adenine + Ribose 1-phosphate  (cytosol)
   Genes: NZ_CP016211_1_1709716_1709021 or NZ_CP016211_1_8798448_8799242

2. Deoxyadenosine:orthophosphate ribosyltransferase, EC 2.4.2.1
   Phosphate + Deoxyadenosine ⇌ Adenine + deoxyribose-1-phosphate  (cytosol)
   Genes: NZ_CP016211_1_1709716_1709021 or NZ_CP016211_1_8798448_8799242

3. Deoxyguanosine:orthophosphate ribosyltransferase, EC 2.4.2.2, 2.4.2.4
   Phosphate + Deoxyguanosine ⇌ Guanine + deoxyribose-1-phosphate  (cytosol)
   Genes: NZ_CP016211_1_1277712_1276417 or NZ_CP016211_1_1709716_1709021 or NZ_CP016211_1_8798448_8799242

4. GMP:diphosphate 5-phospho-alpha-D-ribosyltransferase, EC 2.4.2.7
   PRPP + Guanine → H+ + PPi + GMP  (cytosol)
   Genes: NZ_CP016211_1_2925214_2924648

5. guanosine:phosphate alpha-D-ribosyltransferase, EC 2.4.2.1
   Phosphate + Guanosine ⇌ Ribose 1-phosphate + Guanine  (cytosol)
   Genes: NZ_CP016211_1_1709716_1709021 or NZ_CP016211_1_8798448_8799242

6. inosine:phosphate alpha-D-ribosyltransferase, EC 2.4.2.1
   Phosphate + Inosine ⇌ Ribose 1-phosphate + HYXN  (cytosol)
   Genes: NZ_CP016211_1_1709716_1709021 or NZ_CP016211_1_8798448_8799242

7. Deoxyinosine:orthophosphate ribosyltransferase, EC 2.4.2.2, 2.4.2.4
   Phosphate + Deoxyinosine ⇌ HYXN + deoxyribose-1-phosphate  (cytosol)
   Genes: NZ_CP016211_1_1277712_1276417 or NZ_CP016211_1_1709716_1709021 or NZ_CP016211_1_8798448_8799242

8. deoxyuridine:orthophosphate 2-deoxy-D-ribosyltransferase, EC 2.4.2.2, 2.4.2.4
   Phosphate + Deoxyuridine ⇌ Uracil + deoxyribose-1-phosphate  (cytosol)
   Genes: NZ_CP016211_1_1277712_1276417 or NZ_CP016211_1_1709716_1709021 or NZ_CP016211_1_8798448_8799242

9. purine-nucleoside:phosphate ribosyltransferase, EC 2.4.2.1
   Phosphate + Nebularine ⇌ Ribose 1-phosphate + Purine  (cytosol)
   Genes: NZ_CP016211_1_1709716_1709021 or NZ_CP016211_1_8798448_8799242

10. N-Ribosylnicotinamide:orthophosphate ribosyltransferase, EC 2.4.2.1
   Phosphate + N-Ribosylnicotinamide → H+ + Nicotinamide + Ribose 1-phosphate  (cytosol)
   Genes: NZ_CP016211_1_1709716_1709021 or NZ_CP016211_1_8798448_8799242

11. Nicotinate D-ribonucleoside:orthophosphate ribosyltransferase, EC 2.4.2.1
   Phosphate + Nicotinate D-ribonucleoside → H+ + Ribose 1-phosphate + Niacin  (cytosol)
   Genes: NZ_CP016211_1_1709716_1709021 or NZ_CP016211_1_8798448_8799242

12. Xanthosine:orthophosphate ribosyltransferase, EC 2.4.2.1
   Phosphate + Xanthosine → Ribose 1-phosphate + XAN  (cytosol)
   Genes: NZ_CP016211_1_1709716_1709021 or NZ_CP016211_1_8798448_8799242

13. XMP:pyrophosphate phosphoribosyltransferase, EC 2.4.2.8
   PRPP + XAN → H+ + PPi + XMP  (cytosol)

Genes: NZ_CP016211_1_2925214_2924648, NZ_CP016211_1_1709716_1709021, NZ_CP016211_1_8798448_8799242, NZ_CP016211_1_1277712_1276417